Organism: Bos taurus
Copies in the complex: 8

Reactions catalysed:
N5-Formyl-THF + L-Glutamic acid => Tetrahydrofolic acid + N-Formyl-L-glutamic acid
5-Formiminotetrahydrofolic acid <=> 5,10-Methenyltetrahydrofolic acid + Ammonia
Tetrahydrofolic acid + Formiminoglutamic acid <=> 5-Formiminotetrahydrofolic acid + L-Glutamic acid

Enzyme or complex: Formimidoyltransferase-cyclodeaminase (Formimidoyltransferase cyclodeaminase, FTCD, UniProt F1MNA6)